Pyrimidine catabolism in Eggerthella lenta CC82BHI2
Subsystem of AGORA2 Eggerthella lenta CC82BHI2, a genome-scale metabolic model of Eggerthella lenta CC82BHI2, version 2.01. It holds 10 reactions and 10 genes.

1. DUTP Diphosphatase (DUTPDP), EC 3.6.1.-, 3.6.1.23, 3.6.1.9
   dUTP + H2O → dUMP + H+ + Diphosphate  (cytosol)
   Genes: (Eggerthella_lenta_CC82BHI2.CDS.955_CDS or Eggerthella_lenta_CC82BHI2.CDS.955) or (Eggerthella_lenta_CC82BHI2.CDS.2381 or Eggerthella_lenta_CC82BHI2.CDS.2381_CDS)

2. 5-Nucleotidase (dUMP) (NTD1), EC 3.1.3.5, 3.1.3.89
   dUMP + H2O → Deoxyuridine + phosphate  (cytosol)
   Genes: Eggerthella_lenta_CC82BHI2.CDS.2227_CDS or Eggerthella_lenta_CC82BHI2.CDS.2227

3. 5-Nucleotidase (UMP) (NTD2), EC 3.1.3.5
   H2O + UMP → phosphate + Uridine  (cytosol)
   Genes: Eggerthella_lenta_CC82BHI2.CDS.2227_CDS or Eggerthella_lenta_CC82BHI2.CDS.2227

4. 5-Nucleotidase (dCMP) (NTD3), EC 3.1.3.5, 3.1.3.89
   dCMP + H2O → Deoxycytidine + phosphate  (cytosol)
   Genes: Eggerthella_lenta_CC82BHI2.CDS.2227_CDS or Eggerthella_lenta_CC82BHI2.CDS.2227

5. Deoxycytidine Deaminase (DCYTD), EC 3.5.4.5
   Deoxycytidine + H2O + H+ → Deoxyuridine + Ammonium  (cytosol)
   Genes: Eggerthella_lenta_CC82BHI2.CDS.1266 or Eggerthella_lenta_CC82BHI2.CDS.1266_CDS

6. 5-Nucleotidase (CMP) (NTD4), EC 3.1.3.5, 3.1.3.91
   CMP + H2O → Cytidine + phosphate  (cytosol)
   Genes: Eggerthella_lenta_CC82BHI2.CDS.2227_CDS or Eggerthella_lenta_CC82BHI2.CDS.2227

7. Cytidine Deaminase (CYTD), EC 3.5.4.5
   Cytidine + H2O + H+ → Ammonium + Uridine  (cytosol)
   Genes: Eggerthella_lenta_CC82BHI2.CDS.1266_CDS or Eggerthella_lenta_CC82BHI2.CDS.1266

8. 5-Nucleotidase (dTMP) (NTD5), EC 3.1.3.35, 3.1.3.5, 3.1.3.89
   dTMP + H2O → phosphate + Thymidine  (cytosol)
   Genes: Eggerthella_lenta_CC82BHI2.CDS.2227 or Eggerthella_lenta_CC82BHI2.CDS.2227_CDS

9. 5, 6-Dihydrouracil:NAD+ Oxidoreductase (r0236), EC 1.3.1.1
   5,6-dihydrouracil + NAD+ → H+ + NADH + uracil  (cytosol)
   Genes: Eggerthella_lenta_CC82BHI2.CDS.255_CDS or Eggerthella_lenta_CC82BHI2.CDS.255

10. 5, 6-Dihydrothymine:NAD+ Oxidoreductase (r0330), EC 1.3.1.1
   H+ + NADH + Thymine → 5,6-dihydrothymine + NAD+  (cytosol)
   Genes: Eggerthella_lenta_CC82BHI2.CDS.255 or Eggerthella_lenta_CC82BHI2.CDS.255_CDS